XMP biosynthesis via de novo pathway in Dictyobacter aurantiacus

Class: Purine metabolism. Proteins placed by automatic annotation (unreviewed entries).

Sub-pathway: XMP from IMP
Step 1 of 1: IMP dehydrogenase (EC 1.1.1.205). Genes: guaB (KDAU_11530, A0A401ZAB9)
  IMP + NAD(+) + H2O = XMP + NADH + H(+) [RHEA:11708]
